Adenosylcobalamin biosynthesis in Acidiphilium cryptum JF-5

Class: Cofactor biosynthesis. Proteins placed by automatic annotation (unreviewed entries).

Sub-pathway: adenosylcobalamin from cob(II)yrinate a,c-diamide
Step 2 of 7: corrinoid adenosyltransferase (EC 2.5.1.17). Genes: Acry_1537 (A5FYR3)
  2 cob(II)yrinate a,c diamide + reduced [electron-transfer flavoprotein] + 2 ATP = 2 adenosylcob(III)yrinate a,c-diamide + 2 triphosphate + oxidized [electron-transfer flavoprotein] + 3 H(+) [RHEA:11528]
  2 cob(II)alamin + reduced [electron-transfer flavoprotein] + 2 ATP = 2 adenosylcob(III)alamin + 2 triphosphate + oxidized [electron-transfer flavoprotein] + 3 H(+) [RHEA:28671]
